Bacillus subtilis 7PJ-16

Carbohydrate-active enzymes of this genome, by CAZy family (locus or protein name [GenBank protein]).
Taxonomy ID: 1423
Lineage: cellular organisms; Bacteria; Bacillati; Bacillota; Bacilli; Caryophanales; Bacillaceae; Bacillus; group; Bacillus subtilis
Glycoside Hydrolases (GH) in 53 proteins; GlycosylTransferases (GT) in 46 proteins; Polysaccharide Lyases (PL) in 7 proteins; Carbohydrate Esterases (CE) in 11 proteins; Carbohydrate-Binding Modules (CBM) in 24 proteins

GH1 (4): Bateq7PJ16_0673 [QHF56479.1]; Bateq7PJ16_0408 [QHF56214.1]; Bateq7PJ16_4386 [QHF60192.1]; Bateq7PJ16_4298 [QHF60104.1]
GH3 (1): Bateq7PJ16_0232 [QHF56038.1]
GH4 (4): Bateq7PJ16_0823 [QHF56629.1]; Bateq7PJ16_3242 [QHF59048.1]; Bateq7PJ16_0933 [QHF56739.1]; Bateq7PJ16_4212 [QHF60018.1]
GH5+CBM3 (1): Bateq7PJ16_2005 [QHF57811.1]
GH11 (1): Bateq7PJ16_2080 [QHF57886.1]
GH13 (4): Bateq7PJ16_3785 [QHF59591.1]; Bateq7PJ16_0895 [QHF56701.1]; Bateq7PJ16_0345 [QHF56151.1]; Bateq7PJ16_3420 [QHF59226.1]
GH13+CBM26 (1): Bateq7PJ16_0365 [QHF56171.1]
GH16 (1): Bateq7PJ16_4265 [QHF60071.1]
GH18 (1): Bateq7PJ16_3732 [QHF59538.1]
GH23 (5): Bateq7PJ16_2130 [QHF57936.1]; Bateq7PJ16_2434 [QHF58240.1]; Bateq7PJ16_0578 [QHF56384.1]; Bateq7PJ16_2341 [QHF58147.1]; Bateq7PJ16_1288 [QHF57094.1]
GH26 (1): Bateq7PJ16_0677 [QHF56483.1]
GH30 (1): Bateq7PJ16_2007 [QHF57813.1]
GH32 (2): Bateq7PJ16_4152 [QHF59958.1]; Bateq7PJ16_3777 [QHF59583.1]
GH32+CBM66 (1): Bateq7PJ16_2893 [QHF58699.1]
GH42 (2): Bateq7PJ16_3745 [QHF59551.1]; Bateq7PJ16_0818 [QHF56624.1]
GH43 (2): Bateq7PJ16_3088 [QHF58894.1]; Bateq7PJ16_4311 [QHF60117.1]
GH43+CBM6 (1): Bateq7PJ16_2008 (fragment) [QHF57814.1]
GH43+CBM91 (1): Bateq7PJ16_1938 [QHF57744.1]
GH46 (1): Bateq7PJ16_2877 [QHF58683.1]
GH51 (2): Bateq7PJ16_3057 [QHF58863.1]; Bateq7PJ16_3078 [QHF58884.1]
GH53 (1): Bateq7PJ16_3744 [QHF59550.1]
GH65 (1): Bateq7PJ16_3786 [QHF59592.1]
GH68 (1): Bateq7PJ16_3776 [QHF59582.1]
GH73 (3): Bateq7PJ16_3327 [QHF59133.1]; Bateq7PJ16_3908 [QHF59714.1]; Bateq7PJ16_3914 [QHF59720.1]
GH105 (2): Bateq7PJ16_3225 [QHF59031.1]; Bateq7PJ16_0810 [QHF56616.1]
GH126 (1): Bateq7PJ16_0502 [QHF56308.1]
GH171 (1): Bateq7PJ16_0231 [QHF56037.1]
GHnc (1): Bateq7PJ16_0936 [QHF56742.1]
GT1 (3): Bateq7PJ16_2161 [QHF57967.1]; Bateq7PJ16_1362 [QHF57168.1]; Bateq7PJ16_0660 [QHF56466.1]
GT2 (14): Bateq7PJ16_1438 [QHF57244.1]; Bateq7PJ16_4146 [QHF59952.1]; Bateq7PJ16_2377 [QHF58183.1]; Bateq7PJ16_3764 [QHF59570.1]; Bateq7PJ16_3881 [QHF59687.1]; Bateq7PJ16_1493 (fragment) [QHF57299.1]; Bateq7PJ16_1926 [QHF57732.1]; Bateq7PJ16_0971 [QHF56777.1]; Bateq7PJ16_3759 [QHF59565.1]; Bateq7PJ16_0843 [QHF56649.1]; Bateq7PJ16_1927 [QHF57733.1]; Bateq7PJ16_0505 [QHF56311.1]; Bateq7PJ16_4139 [QHF59945.1]; Bateq7PJ16_3761 [QHF59567.1]
GT4 (11): Bateq7PJ16_3912 [QHF59718.1]; Bateq7PJ16_2499 [QHF58305.1]; Bateq7PJ16_3763 (fragment) [QHF59569.1]; Bateq7PJ16_3880 [QHF59686.1]; Bateq7PJ16_3913 [QHF59719.1]; Bateq7PJ16_3885 [QHF59691.1]; Bateq7PJ16_3304 [QHF59110.1]; Bateq7PJ16_3896 [QHF59702.1]; Bateq7PJ16_3301 [QHF59107.1]; Bateq7PJ16_3765 [QHF59571.1]; Bateq7PJ16_2760 [QHF58566.1]
GT5 (1): Bateq7PJ16_3308 [QHF59114.1]
GT8 (1): Bateq7PJ16_4194 (fragment) [QHF60000.1]
GT26 (1): Bateq7PJ16_3901 [QHF59707.1]
GT28 (3): Bateq7PJ16_1693 [QHF57499.1]; Bateq7PJ16_2407 [QHF58213.1]; Bateq7PJ16_1489 [QHF57295.1]
GT35 (1): Bateq7PJ16_3307 [QHF59113.1]
GT51 (4): Bateq7PJ16_4096 [QHF59902.1]; Bateq7PJ16_2485 [QHF58291.1]; Bateq7PJ16_3443 [QHF59249.1]; Bateq7PJ16_1129 [QHF56935.1]
GT119 (3): Bateq7PJ16_4160 [QHF59966.1]; Bateq7PJ16_1692 [QHF57498.1]; Bateq7PJ16_1652 [QHF57458.1]
GT122 (1): Bateq7PJ16_3762 [QHF59568.1]
GTnc (3): Bateq7PJ16_0842 (fragment) [QHF56648.1]; Bateq7PJ16_4133 [QHF59939.1]; Bateq7PJ16_0844 (fragment) [QHF56650.1]
PL1 (2): Bateq7PJ16_0870 [QHF56676.1]; Bateq7PJ16_2058 [QHF57864.1]
PL3 (1): Bateq7PJ16_3825 [QHF59631.1]
PL9 (1): Bateq7PJ16_3985 [QHF59791.1]
PL11 (2): Bateq7PJ16_0815 [QHF56621.1]; Bateq7PJ16_0816 [QHF56622.1]
PL26 (1): Bateq7PJ16_0819 [QHF56625.1]
CE4 (5): Bateq7PJ16_1084 [QHF56890.1]; Bateq7PJ16_0913 [QHF56719.1]; Bateq7PJ16_0211 [QHF56017.1]; Bateq7PJ16_1349 [QHF57155.1]; Bateq7PJ16_1845 [QHF57651.1]
CE7 (1): Bateq7PJ16_0380 [QHF56186.1]
CE9 (1): Bateq7PJ16_3831 [QHF59637.1]
CE12 (3): Bateq7PJ16_0812 [QHF56618.1]; Bateq7PJ16_0817 [QHF56623.1]; Bateq7PJ16_4271 [QHF60077.1]
CE14 (1): Bateq7PJ16_2500 [QHF58306.1]
CBM34+GH13 (1): Bateq7PJ16_3791 [QHF59597.1]
CBM48+GH13 (1): Bateq7PJ16_3311 [QHF59117.1]
CBM50 (8): Bateq7PJ16_2983 [QHF58789.1]; Bateq7PJ16_0199 [QHF56005.1]; Bateq7PJ16_2558 [QHF58364.1]; Bateq7PJ16_1417 [QHF57223.1]; Bateq7PJ16_1567 [QHF57373.1]; Bateq7PJ16_3011 [QHF58817.1]; Bateq7PJ16_3348 [QHF59154.1]; Bateq7PJ16_1429 [QHF57235.1]
CBM50+CBM50 (1): Bateq7PJ16_2138 [QHF57944.1]
CBM50+CBM50+CBM50 (1): Bateq7PJ16_1060 [QHF56866.1]
CBM50+CBM50+CBM50+CBM50 (1): Bateq7PJ16_2160 [QHF57966.1]
CBM50+CBM50+CBM50+CBM50+CBM50 (1): Bateq7PJ16_1055 [QHF56861.1]
CBM50+CBM50+GH18 (2): Bateq7PJ16_0659 [QHF56465.1]; Bateq7PJ16_0018 [QHF55824.1]
CBM63 (1): Bateq7PJ16_2056 [QHF57862.1]
CBM68+CBM48+GH13 (1): Bateq7PJ16_3207 [QHF59013.1]